Carbohydrate-active enzymes of one genome, by CAZy family (locus or protein name [GenBank protein]).
Glycoside Hydrolases (GH) in 43 proteins; GlycosylTransferases (GT) in 32 proteins; Polysaccharide Lyases (PL) in 1 proteins; Carbohydrate Esterases (CE) in 3 proteins; Auxiliary Activitys (AA) in 1 proteins; Carbohydrate-Binding Modules (CBM) in 9 proteins

GH1
  VNN27_01140 [WYC71417.1]
  VNN27_09305 [WYC71032.1]
  VNN27_05155 [WYC70256.1]
  VNN27_02100 [WYC71599.1]
  VNN27_00785 (AscB) [WYC71349.1]
  VNN27_05160 [WYC70257.1]
  VNN27_08580 [WYC70889.1]
  VNN27_02105 [WYC71600.1]
GH13
  VNN27_07620 (TreC) [WYC70705.1]
  VNN27_07210 [WYC70625.1]
  VNN27_01005 [WYC71390.1]
  VNN27_00630 [WYC71319.1]
GH18
  VNN27_08585 [WYC70890.1]
GH18+CBM5
  VNN27_08215 [WYC70819.1]
GH20
  VNN27_06205 [WYC70435.1]
GH23
  VNN27_06065 [WYC70408.1]
GH25
  VNN27_02905 [WYC71749.1]
  VNN27_00040 [WYC71204.1]
GH25+CBM50+CBM50
  VNN27_09915 [WYC71152.1]
GH32
  VNN27_01655 [WYC71517.1]
GH35
  VNN27_06585 [WYC70508.1]
GH38
  VNN27_09315 [WYC71034.1]
  VNN27_08595 [WYC70892.1]
  VNN27_00635 [WYC71320.1]
GH43+CBM91
  VNN27_00240 [WYC71244.1]
GH65
  VNN27_02005 [WYC71582.1]
  VNN27_02025 [WYC71586.1]
  VNN27_01000 [WYC71389.1]
GH73
  VNN27_00030 [WYC71202.1]
  VNN27_05170 [WYC70259.1]
GH73+CBM50+CBM50
  VNN27_01860 [WYC71555.1]
GH88
  VNN27_06580 [WYC70507.1]
GH125
  VNN27_08590 [WYC70891.1]
GH154
  VNN27_06620 [WYC70515.1]
GH170
  VNN27_09165 [WYC71005.1]
  VNN27_00705 [WYC71334.1]
  VNN27_08870 [WYC70947.1]
  VNN27_08720 [WYC70917.1]
GHnc
  VNN27_08935 [WYC70960.1]
  VNN27_07645 (fragment) [WYC70710.1]
GT2
  VNN27_03925 [WYC71924.1]
  VNN27_04390 [WYC72001.1]
  VNN27_02985 [WYC71765.1]
  VNN27_02930 [WYC71754.1]
  VNN27_08790 [WYC70931.1]
  VNN27_09555 [WYC71082.1]
  VNN27_05680 [WYC70336.1]
  VNN27_06530 [WYC70499.1]
  VNN27_00900 [WYC71371.1]
  VNN27_02945 [WYC71757.1]
GT2+GT4
  VNN27_02960 [WYC71760.1]
GT4
  VNN27_09670 [WYC71105.1]
  VNN27_04240 [WYC71982.1]
  VNN27_02990 [WYC71766.1]
  VNN27_02955 [WYC71759.1]
  VNN27_07810 (GtfA) [WYC70741.1]
  VNN27_04235 [WYC71981.1]
GT5
  VNN27_06440 (GlgA) [WYC70481.1]
GT8
  VNN27_07815 (GtfB) [WYC70742.1]
  VNN27_09680 [WYC71107.1]
GT28
  VNN27_01335 (MurG) [WYC71454.1]
GT35
  VNN27_06445 [WYC70482.1]
GT51
  VNN27_02850 [WYC71740.1]
  VNN27_02070 [WYC71595.1]
  VNN27_01850 [WYC71553.1]
GT113
  VNN27_07805 [WYC70740.1]
GT119
  VNN27_01710 [WYC71527.1]
  VNN27_00420 [WYC71279.1]
GTnc
  VNN27_02950 [WYC71758.1]
  VNN27_02935 [WYC71755.1]
  VNN27_06535 (WecB) [WYC70500.1]
PL8
  VNN27_06575 [WYC70506.1]
CE4
  VNN27_06185 [WYC70431.1]
CE9
  VNN27_00250 (NagA) [WYC71246.1]
  VNN27_06340 (NagA) [WYC70461.1]
AA10
  VNN27_08210 [WYC70818.1]
CBM34+GH13
  VNN27_06450 [WYC70483.1]
  VNN27_01010 [WYC71391.1]
CBM48+GH13
  VNN27_04215 [WYC71977.1]
CBM50
  VNN27_07290 [WYC70640.1]
CBM50+CBM50
  VNN27_09690 [WYC71109.1]

The entry described above is Lactococcus petauri R22-25 IC35.